A KEGG organism pathway
Organism: Pseudolabrys taiwanensis (Prokaryotes > Bacteria > Alphaproteobacteria > Pseudolabrys)
Derived from the reference map by orthology, which does not show that the pathway is active here.

## Genes
  nth (DW352_17880): (GenBank) endonuclease III [K10773; EC 3.2.2.-, 4.2.99.18]
  mutY (DW352_24320): (GenBank) A/G-specific adenine glycosylase [K03575; EC 3.2.2.31]
  DW352_04435: DNA-3-methyladenine glycosylase [K03652; EC 3.2.2.21]
  DW352_18770: bifunctional DNA-formamidopyrimidine glycosylase/DNA-(apurinic or apyrimidinic site) lyase [K10563; EC 3.2.2.23, 4.2.99.18]
  DW352_14960: DNA-3-methyladenine glycosylase 2 family protein [K01247; EC 3.2.2.21]
  DW352_24575: DNA-3-methyladenine glycosylase I [K01246; EC 3.2.2.20]
  DW352_06930: uracil-DNA glycosylase [K21929; EC 3.2.2.27]
  DW352_12735: uracil-DNA glycosylase [K21929; EC 3.2.2.27]
  DW352_16900: DUF4130 domain-containing protein [K21929; EC 3.2.2.27]
  DW352_24415: uracil-DNA glycosylase [K21929; EC 3.2.2.27]
  xth (DW352_06160): (GenBank) exodeoxyribonuclease III [K01142; EC 3.1.11.2]
  xth (DW352_19195): (GenBank) exodeoxyribonuclease III [K01142; EC 3.1.11.2]
  DW352_16000: DNA polymerase I [K02335; EC 2.7.7.7]
  recJ (DW352_03720): (GenBank) single-stranded-DNA-specific exonuclease RecJ [K07462; EC 3.1.-.-]
  DW352_25395: NAD-dependent DNA ligase LigA [K01972; EC 6.5.1.2]

The pathway described above: Base excision repair - Pseudolabrys taiwanensis
KEGG pathway ptaw03410
Class: Genetic Information Processing > Replication and repair

Base excision repair (BER) is the predominant DNA damage repair pathway for the processing of small base lesions, derived from oxidation and alkylation damages. BER is normally defined as DNA repair initiated by lesion-specific DNA glycosylases and completed by either of the two sub-pathways: short-patch BER where only one nucleotide is replaced and long-patch BER where 2-13 nucleotides are replaced. Each sub-pathway of BER relies on the formation of protein complexes that assemble at the site of the DNA lesion and facilitate repair in a coordinated fashion. This process of complex formation appears to provide an increase in specificity and efficiency to the BER pathway, thereby facilitating the maintenance of genome integrity by preventing the accumulation of highly toxic repair intermediates.
